Membrane Lipid Metabolism in Rickettsia felis URRWXCal2 URRWXCal2 California 2
Subsystem of EMBL GEMs Rickettsia felis URRWXCal2 URRWXCal2 California 2, a genome-scale metabolic model of Rickettsia felis URRWXCal2 URRWXCal2 California 2. It holds 36 reactions and 8 genes.
The model file names no subsystems; reactions are grouped by the subsystem or pathway that their identifiers have in BiGG, VMH, KEGG or MetaCyc, so a group may be only a fragment of its pathway.

1. Acetyl-CoA C-acetyltransferase (ACACT1r), EC 2.3.1.9
   2 Acetyl-CoA <-> Acetoacetyl-CoA + CoA  (cytosol)
   Genes: WP_011270515.1

2. 3-hydroxyacyl-CoA dehydrogenase (acetoacetyl-CoA) (HACD1), EC 1.1.1.35
   Acetoacetyl-CoA + H+ + NADH <-> (S)-3-Hydroxybutanoyl-CoA + NAD+  (cytosol)
   Genes: WP_011271216.1

3. 3-hydroxyacyl-CoA dehydratase (3-hydroxybutanoyl-CoA) (ECOAH1), EC 4.2.1.55
   (S)-3-Hydroxybutanoyl-CoA <-> Crotonoyl-CoA + H2O  (cytosol)
   Genes: WP_011271216.1

4. Acetyl-CoA C-acyltransferase (butanoyl-CoA) (r) (ACACT2r), EC 2.3.1.9
   Acetyl-CoA + Butanoyl-CoA <-> 3-Oxohexanoyl-CoA + CoA  (cytosol)
   Genes: WP_011270515.1

5. 3-hydroxyacyl-CoA dehydrogenase (3-oxohexanoyl-CoA) (HACD2), EC 1.1.1.35
   3-Oxohexanoyl-CoA + H+ + NADH <-> (S)-3-Hydroxyhexanoyl-CoA + NAD+  (cytosol)
   Genes: WP_011271216.1

6. 3-hydroxyacyl-CoA dehydratase (3-hydroxyhexanoyl-CoA) (ECOAH2), EC 4.2.1.74
   (S)-3-Hydroxyhexanoyl-CoA <-> H2O + Trans-Hex-2-enoyl-CoA  (cytosol)
   Genes: WP_011271216.1

7. Acyl-CoA dehydrogenase (hexanoyl-CoA) (ACOAD2f), EC 1.3.99.3
   FAD + Hexanoyl-CoA (n-C6:0CoA) <-> FADH2 + Trans-Hex-2-enoyl-CoA  (cytosol)

8. Acetyl-CoA C-acyltransferase (tetradecanoyl-CoA) (r) (ACACT7r), EC 2.3.1.9
   Acetyl-CoA + Tetradecanoyl-CoA (n-C14:0CoA) <-> 3-Oxohexadecanoyl-CoA + CoA  (cytosol)

9. 3-hydroxyacyl-CoA dehydrogenase (3-oxohexadecanoyl-CoA) (HACD7), EC 1.1.1.35
   3-Oxohexadecanoyl-CoA + H+ + NADH <-> (S)-3-Hydroxyhexadecanoyl-CoA + NAD+  (cytosol)
   Genes: WP_011271216.1

10. 3-hydroxyacyl-CoA dehydratase (3-hydroxyhexadecanoyl-CoA) (ECOAH7), EC 4.2.1.74
   (S)-3-Hydroxyhexadecanoyl-CoA <-> H2O + Trans-Hexadec-2-enoyl-CoA  (cytosol)
   Genes: WP_011271216.1

11. 3-cis-2-trans-enoyl-CoA isomerase (CTECOAI7), EC 5.3.3.8
   Hexadecenoyl-CoA (n-C16:1CoA) <-> Trans-Hexadec-2-enoyl-CoA  (cytosol)

12. 3-hydroxyacyl-CoA dehydrogenase (3-oxohexadecanoyl-CoA) (HACD7i), EC 1.1.1.35
   (S)-3-Hydroxyhexadecanoyl-CoA + NAD+ -> 3-Oxohexadecanoyl-CoA + H+ + NADH  (cytosol)

13. Acetyl-CoA carboxylase (ACCOAC), EC 6.4.1.2
   Acetyl-CoA + ATP + Bicarbonate -> ADP + H+ + Malonyl-CoA + Phosphate  (cytosol)

14. Malonyl-CoA-ACP transacylase (MCOATA), EC 2.3.1.86
   Acyl carrier protein + Malonyl-CoA <-> CoA + Malonyl-[acyl-carrier protein]  (cytosol)
   Genes: WP_011270523.1

15. Beta-ketoacyl-ACP synthase (KAS14), EC 2.3.1.86
   Acetyl-ACP + H+ + Malonyl-[acyl-carrier protein] -> Acyl carrier protein + Acetoacetyl-ACP + CO2  (cytosol)
   Genes: WP_011271525.1 or WP_011271536.1

16. Acetyl-CoA ACP transacylase (ACOATA), EC 2.3.1.86
   Acyl carrier protein + Acetyl-CoA <-> Acetyl-ACP + CoA  (cytosol)
   Genes: WP_011271525.1 or WP_011271536.1 or (WP_004997429.1 and WP_011271536.1)

17. Beta-ketoacyl-ACP synthase (2) (KAS15), EC 2.3.1.180
   Acetyl-CoA + H+ + Malonyl-[acyl-carrier protein] -> Acetoacetyl-ACP + CO2 + CoA  (cytosol)
   Genes: WP_011271525.1 or WP_011271536.1

18. 3-hydroxy-myristoyl-ACP synthesis (KAS16)
   Dodecanoyl-ACP (n-C12:0ACP) + 2 H+ + Malonyl-[acyl-carrier protein] + NADPH -> (R)-3-Hydroxytetradecanoyl-[acyl-carrier protein] + Acyl carrier protein + CO2 + NADP+  (cytosol)
   Genes: WP_011271524.1 and WP_011271525.1

19. Malonyl-ACP decarboxylase (MACPD), EC 4.1.1.87
   H+ + Malonyl-[acyl-carrier protein] -> Acetyl-ACP + CO2  (cytosol)
   Genes: WP_011271525.1 or WP_011271536.1

20. Acyl-CoA dehydrogenase (octanoyl-CoA) (ACOAD3f), EC 1.3.99.3
   FAD + Octanoyl-CoA (n-C8:0CoA) <-> FADH2 + Trans-Oct-2-enoyl-CoA  (cytosol)

21. 3-hydroxyacyl-CoA dehydratase (3-hydroxyoctanoyl-CoA) (ECOAH3), EC 4.2.1.74
   (S)-3-Hydroxyoctanoyl-CoA <-> H2O + Trans-Oct-2-enoyl-CoA  (cytosol)
   Genes: WP_011271216.1

22. Acyl-CoA dehydrogenase (decanoyl-CoA) (ACOAD4f), EC 1.3.99.3
   Decanoyl-CoA (n-C10:0CoA) + FAD <-> Trans-Dec-2-enoyl-CoA + FADH2  (cytosol)

23. 3-hydroxyacyl-CoA dehydratase (3-hydroxydecanoyl-CoA) (ECOAH4), EC 4.2.1.74
   (S)-3-Hydroxydecanoyl-CoA <-> Trans-Dec-2-enoyl-CoA + H2O  (cytosol)
   Genes: WP_011271216.1

24. Acyl-CoA dehydrogenase (dodecanoyl-CoA) (ACOAD5f), EC 1.3.99.3
   Dodecanoyl-CoA (n-C12:0CoA) + FAD -> Trans-Dodec-2-enoyl-CoA + FADH2  (cytosol)

25. 3-hydroxyacyl-CoA dehydratase (3-hydroxydodecanoyl-CoA) (ECOAH5), EC 4.2.1.74
   (S)-3-Hydroxydodecanoyl-CoA <-> Trans-Dodec-2-enoyl-CoA + H2O  (cytosol)
   Genes: WP_011271216.1

26. Acyl-CoA dehydrogenase (tetradecanoyl-CoA) (ACOAD6f), EC 1.3.99.3
   FAD + Tetradecanoyl-CoA (n-C14:0CoA) <-> FADH2 + Trans-Tetradec-2-enoyl-CoA  (cytosol)

27. 3-hydroxyacyl-CoA dehydratase (3-hydroxytetradecanoyl-CoA) (ECOAH6), EC 4.2.1.74
   (S)-3-Hydroxytetradecanoyl-CoA <-> H2O + Trans-Tetradec-2-enoyl-CoA  (cytosol)
   Genes: WP_011271216.1

28. 3-hydroxyacyl-CoA dehydrogenase (3-oxooctanoyl-CoA) (HACD3), EC 1.1.1.35
   3-Oxooctanoyl-CoA + H+ + NADH <-> (S)-3-Hydroxyoctanoyl-CoA + NAD+  (cytosol)
   Genes: WP_011271216.1

29. 3-hydroxyacyl-CoA dehydrogenase (3-oxodecanoyl-CoA) (HACD4), EC 1.1.1.35
   3-Oxodecanoyl-CoA + H+ + NADH <-> (S)-3-Hydroxydecanoyl-CoA + NAD+  (cytosol)
   Genes: WP_011271216.1

30. 3-hydroxyacyl-CoA dehydrogenase (3-oxotetradecanoyl-CoA) (HACD6), EC 1.1.1.35
   3-Oxotetradecanoyl-CoA + H+ + NADH <-> (S)-3-Hydroxytetradecanoyl-CoA + NAD+  (cytosol)
   Genes: WP_011271216.1

31. Phosphatidic acid synthase (Ecoli) (PASYN_EC)
   Glycerol 3-phosphate + 0.14 Cis-hexadec-9-enoyl-[acyl-carrier protein] (n-C16:1) + 0.04 Myristoyl-ACP (n-C14:0ACP) + Cis-octadec-11-enoyl-[acyl-carrier protein] (n-C18:1) + 0.72 Palmitoyl-ACP (n-C16:0ACP) + 0.1 Cis-tetradec-7-enoyl-[acyl-carrier protein] (n-C14:1) -> 2 Acyl carrier protein + 0.02 Phosphatidate (E.coli)  (cytosol)

32. CDP-Diacylglycerol synthetase (Ecoli) (DASYN_EC)
   CTP + H+ + 0.02 Phosphatidate (E.coli) <-> Diphosphate + 0.02 CDPdiacylglycerol (E coli)  (cytosol)
   Genes: WP_011270985.1

33. Phosphatidylglycerol synthase (Ecoli) (PGSA_EC)
   Glycerol 3-phosphate + 0.02 CDPdiacylglycerol (E coli) <-> CMP + H+ + 0.02 Phosphatidylglycerophosphate (Ecoli)  (cytosol)

34. Phosphatidylglycerol phosphate phosphatase (Ecoli) (PGPP_EC), EC 3.1.3.27
   H2O + 0.02 Phosphatidylglycerophosphate (Ecoli) -> Phosphate + 0.02 Phosphatidylglycerol (Ecoli)  (cytosol)

35. 3-hydroxyacyl-CoA dehydrogenase (3-oxododecanoyl-CoA) (HACD5), EC 1.1.1.35
   3-Oxododecanoyl-CoA + H+ + NADH <-> (S)-3-Hydroxydodecanoyl-CoA + NAD+  (cytosol)
   Genes: WP_011271216.1

36. 3-hydroxyacyl-CoA dehydrogenase (3-oxododecanoyl-CoA) (HACD5i), EC 1.1.1.35
   (S)-3-Hydroxydodecanoyl-CoA + NAD+ -> 3-Oxododecanoyl-CoA + H+ + NADH  (cytosol)

Genes: WP_011270515.1, WP_011271525.1, WP_011271536.1, WP_004997429.1, WP_011270985.1, WP_011271216.1, WP_011271524.1, WP_011270523.1